Isopentenyl diphosphate biosynthesis via mevalonate pathway in Temnothorax longispinosus

Class: Isoprenoid biosynthesis. Proteins placed by automatic annotation (unreviewed entries).

Member: 5'-(N(7)-methylguanosine 5'-triphospho)-[mRNA] hydrolase (EC 3.6.1.62). Genes: DBV15_00813 (A0A4S2KQ75)
  a 5'-end (N(7)-methyl 5'-triphosphoguanosine)-ribonucleoside in mRNA + H2O = N(7)-methyl-GDP + a 5'-end phospho-ribonucleoside in mRNA + 2 H(+) [RHEA:67484]
Other members. Genes: DBV15_01735 (A0A4S2KMQ2), DBV15_02543 (A0A4S2KX56)
